Pathway: Arginine and proline metabolism - Kosakonia oryzae
KEGG pathway kor00330
Organism: Kosakonia oryzae (Prokaryotes > Bacteria > Enterobacteria > Kosakonia)
The steps and any description are KEGG's general ones. This genome's genes are matched to them by orthology.
Class: Metabolism > Amino acid metabolism

Arginine succinyltransferase pathway, arginine => glutamate (module M00879, complete in this genome):
1. L-Arginine => N2-Succinyl-L-arginine. Succinyl-CoA + L-Arginine <=> CoA + N2-Succinyl-L-arginine (R00832, EC 2.3.1.109). Catalysed by arginine N-succinyltransferase: astA (AWR26_14880).
2. N2-Succinyl-L-arginine => N2-Succinyl-L-ornithine. N2-Succinyl-L-arginine + 2 H2O <=> N2-Succinyl-L-ornithine + CO2 + 2 Ammonia (R04189, EC 3.5.3.23). Catalysed by succinylarginine dihydrolase: astB (AWR26_14870).
3. N2-Succinyl-L-ornithine => N-Succinyl-L-glutamate 5-semialdehyde. N2-Succinyl-L-ornithine + 2-Oxoglutarate <=> N-Succinyl-L-glutamate 5-semialdehyde + L-Glutamate (R04217, EC 2.6.1.81). Catalysed by succinylornithine aminotransferase: AWR26_14885.
4. N-Succinyl-L-glutamate 5-semialdehyde => N-Succinyl-L-glutamate. N-Succinyl-L-glutamate 5-semialdehyde + NAD+ + H2O <=> N-Succinyl-L-glutamate + NADH + H+ (R05049, EC 1.2.1.71). Catalysed by succinylglutamic semialdehyde dehydrogenase: astD (AWR26_14875).
5. N-Succinyl-L-glutamate => L-Glutamate. N-Succinyl-L-glutamate + H2O <=> L-Glutamate + Succinate (R00411, EC 3.5.1.96). Catalysed by succinylglutamate desuccinylase: astE (AWR26_14865).

Proline biosynthesis, glutamate => proline (module M00015, complete in this genome):
1. L-Glutamate => L-Glutamyl 5-phosphate. ATP + L-Glutamate <=> ADP + L-Glutamyl 5-phosphate (R00239, EC 2.7.2.11). Catalysed by glutamate 5-kinase: proB (AWR26_20195).
2. L-Glutamyl 5-phosphate => L-Glutamate 5-semialdehyde. L-Glutamate 5-semialdehyde + Orthophosphate + NADP+ <=> L-Glutamyl 5-phosphate + NADPH + H+ (R03313, EC 1.2.1.41). Catalysed by glutamate-5-semialdehyde dehydrogenase: proA (AWR26_20190).
3. L-Glutamate 5-semialdehyde <=> (S)-1-Pyrroline-5-carboxylate. L-Glutamate 5-semialdehyde <=> (S)-1-Pyrroline-5-carboxylate + H2O (R03314). Non-enzymatic.
4. (S)-1-Pyrroline-5-carboxylate <=> L-Proline. L-Proline + NADP+ <=> (S)-1-Pyrroline-5-carboxylate + NADPH + H+ (R01251, EC 1.5.1.2). Catalysed by pyrroline-5-carboxylate reductase: AWR26_15150, proC (AWR26_19615).

Proline degradation, proline => glutamate (module M00970, complete in this genome):
1. L-Proline => (S)-1-Pyrroline-5-carboxylate. L-Proline + Quinone <=> (S)-1-Pyrroline-5-carboxylate + Hydroquinone (R01253, EC 1.5.5.2). Catalysed by RHH-type transcriptional regulator, proline utilization regulon repressor / proline dehydrogenase / delta 1-pyrroline-5-carboxylate dehydrogenase: putA (AWR26_15810).
2. (S)-1-Pyrroline-5-carboxylate <=> L-Glutamate 5-semialdehyde. L-Glutamate 5-semialdehyde <=> (S)-1-Pyrroline-5-carboxylate + H2O (R03314). Non-enzymatic.
3. L-Glutamate 5-semialdehyde => L-Glutamate. L-Glutamate 5-semialdehyde + NADP+ + H2O <=> L-Glutamate + NADPH + H+ (R13148, EC 1.2.1.88). Catalysed by RHH-type transcriptional regulator, proline utilization regulon repressor / proline dehydrogenase / delta 1-pyrroline-5-carboxylate dehydrogenase: putA.

Polyamine biosynthesis, arginine => agmatine => putrescine => spermidine (module M00133, partly present):
1. L-Arginine => Agmatine. L-Arginine <=> Agmatine + CO2 (R00566, EC 4.1.1.19). Catalysed by arginine decarboxylase: speA (AWR26_03995).
2. Agmatine => Putrescine. Reaction R01157. No gene is listed for this step.
3. New starting compound: S-Adenosyl-L-methionine => S-Adenosylmethioninamine. S-Adenosyl-L-methionine + H+ <=> S-Adenosylmethioninamine + CO2 (R00178, EC 4.1.1.50). Catalysed by S-adenosylmethionine decarboxylase: speD (AWR26_20870).
4. S-Adenosylmethioninamine + Putrescine => Spermidine. S-Adenosylmethioninamine + Putrescine <=> 5'-Methylthioadenosine + Spermidine (R01920, EC 2.5.1.16). Catalysed by spermidine synthase: speE (AWR26_20865).

Further reactions:
- N4-Acetylaminobutanal => 4-Acetamidobutanoate. N4-Acetylaminobutanal + NAD+ + H2O <=> 4-Acetamidobutanoate + NADH + H+ (R05050, EC 1.2.1.3). Catalysed by aldehyde dehydrogenase (NAD+): AWR26_13385.
- (S)-1-Pyrroline-5-carboxylate <=> L-Proline. L-Proline + NAD+ <=> (S)-1-Pyrroline-5-carboxylate + NADH + H+ (R01248, EC 1.5.1.2). Catalysed by pyrroline-5-carboxylate reductase: AWR26_15150, proC.
- L-Ornithine => Putrescine. L-Ornithine <=> Putrescine + CO2 (R00670, EC 4.1.1.17). Catalysed by ornithine decarboxylase: AWR26_03820.
- 4-Guanidinobutanamide => 4-Guanidinobutanoate. 4-Guanidinobutanamide + H2O <=> 4-Guanidinobutanoate + Ammonia (R03180, EC 3.5.1.4). Catalysed by amidase: AWR26_07355, AWR26_13260.
- 4-Guanidinobutanoate <=> 4-Aminobutanoate. 4-Guanidinobutanoate + H2O <=> 4-Aminobutanoate + Urea (R01990, EC 3.5.3.7). Catalysed by guanidinobutyrase: speB (AWR26_06150).
- Agmatine => N-Carbamoylputrescine. Agmatine + H2O <=> N-Carbamoylputrescine + Ammonia (R01416, EC 3.5.3.12). Catalysed by agmatine deiminase: aguA (AWR26_01090).
- N-Carbamoylputrescine => Putrescine. N-Carbamoylputrescine + H2O <=> Putrescine + CO2 + Ammonia (R01152, EC 3.5.1.53). Catalysed by N-carbamoylputrescine amidase: aguB (AWR26_01095).
- 4-Aminobutyraldehyde => 4-Aminobutanoate. 4-Aminobutyraldehyde + NADP+ + H2O <=> 4-Aminobutanoate + NADPH + H+ (R01986, EC 1.2.1.3). Catalysed by aldehyde dehydrogenase (NAD+): AWR26_13385.
- 4-Aminobutyraldehyde => 4-Aminobutanoate. 4-Aminobutyraldehyde + NAD+ + H2O <=> 4-Aminobutanoate + NADH + H+ (R02549, EC 1.2.1.19, 1.2.1.3). Catalysed by aldehyde dehydrogenase (NAD+): AWR26_13385; aminobutyraldehyde dehydrogenase: patD (AWR26_12560).
- Putrescine => 4-Aminobutyraldehyde. Putrescine + 2-Oxoglutarate <=> 4-Aminobutyraldehyde + L-Glutamate (R01155, EC 2.6.1.82). Catalysed by putrescine aminotransferase: ygjG (AWR26_03090).
- Creatinine => N-Methylhydantoin. Creatinine + H2O <=> N-Methylhydantoin + Ammonia (R02922, EC 3.5.4.21). Catalysed by cytosine/creatinine deaminase: AWR26_01860, codA (AWR26_07790).
- L-Glutamate 5-semialdehyde => L-Glutamate. L-Glutamate 5-semialdehyde + NAD+ + H2O <=> L-Glutamate + NADH + H+ (R00245, EC 1.2.1.88). Catalysed by RHH-type transcriptional regulator, proline utilization regulon repressor / proline dehydrogenase / delta 1-pyrroline-5-carboxylate dehydrogenase: putA.
- (S)-1-Pyrroline-5-carboxylate => L-Glutamate. (S)-1-Pyrroline-5-carboxylate + NAD+ + 2 H2O <=> L-Glutamate + NADH + H+ (R00707, EC 1.2.1.88). Catalysed by RHH-type transcriptional regulator, proline utilization regulon repressor / proline dehydrogenase / delta 1-pyrroline-5-carboxylate dehydrogenase: putA.
- L-1-Pyrroline-3-hydroxy-5-carboxylate => Hydroxyproline. Hydroxyproline + NAD+ <=> L-1-Pyrroline-3-hydroxy-5-carboxylate + NADH + H+ (R03291, EC 1.5.1.2). Catalysed by pyrroline-5-carboxylate reductase: AWR26_15150, proC.
- L-1-Pyrroline-3-hydroxy-5-carboxylate => Hydroxyproline. Hydroxyproline + NADP+ <=> L-1-Pyrroline-3-hydroxy-5-carboxylate + NADPH + H+ (R03293, EC 1.5.1.2). Catalysed by pyrroline-5-carboxylate reductase: AWR26_15150, proC.
- L-4-Hydroxyglutamate semialdehyde => L-erythro-4-Hydroxyglutamate. L-erythro-4-Hydroxyglutamate + NADH + H+ <=> L-4-Hydroxyglutamate semialdehyde + NAD+ + H2O (R05051, EC 1.2.1.88). Catalysed by RHH-type transcriptional regulator, proline utilization regulon repressor / proline dehydrogenase / delta 1-pyrroline-5-carboxylate dehydrogenase: putA.
- L-erythro-4-Hydroxyglutamate => (4R)-4-Hydroxy-2-oxoglutarate. L-erythro-4-Hydroxyglutamate + 2-Oxoglutarate <=> (4R)-4-Hydroxy-2-oxoglutarate + L-Glutamate (R05052, EC 2.6.1.1). Catalysed by aspartate aminotransferase: AWR26_16345.
- L-erythro-4-Hydroxyglutamate => (4R)-4-Hydroxy-2-oxoglutarate. D-Aspartate + (4R)-4-Hydroxy-2-oxoglutarate <=> Oxaloacetate + L-erythro-4-Hydroxyglutamate (R05053, EC 2.6.1.21). Catalysed by D-alanine transaminase: AWR26_19725.
- L-1-Pyrroline-3-hydroxy-5-carboxylate => L-erythro-4-Hydroxyglutamate. L-1-Pyrroline-3-hydroxy-5-carboxylate + NAD+ + 2 H2O <=> L-erythro-4-Hydroxyglutamate + NADH + H+ (R04444, EC 1.2.1.88). Catalysed by RHH-type transcriptional regulator, proline utilization regulon repressor / proline dehydrogenase / delta 1-pyrroline-5-carboxylate dehydrogenase: putA.
- L-1-Pyrroline-3-hydroxy-5-carboxylate => L-erythro-4-Hydroxyglutamate. L-1-Pyrroline-3-hydroxy-5-carboxylate + NADP+ + 2 H2O <=> L-erythro-4-Hydroxyglutamate + NADPH + H+ (R04445, EC 1.2.1.88). Catalysed by RHH-type transcriptional regulator, proline utilization regulon repressor / proline dehydrogenase / delta 1-pyrroline-5-carboxylate dehydrogenase: putA.

Modules complete in this genome:
- Proline biosynthesis, glutamate => proline (M00015)
- Arginine succinyltransferase pathway, arginine => glutamate (M00879)
- Proline degradation, proline => glutamate (M00970)
